Pathway: Phosphotransferase system (PTS) - Tsukamurella tyrosinosolvens
KEGG pathway tsm02060
Organism: Tsukamurella tyrosinosolvens (Prokaryotes > Bacteria > Actinomycetota > Tsukamurella)
The steps and any description are KEGG's general ones. This genome's genes are matched to them by orthology.
Class: Environmental Information Processing > Membrane transport

[Interactions and regulation (reference wiring, genes placed by orthology)]
  ASU32_01610 [ptsI] activates ASU32_01630 [ptsH] by phosphorylation.
  ASU32_01630 [ptsH] activates ASU32_04200 [crr], ASU32_04190 [nagE] and ASU32_04225 [scrA] by phosphorylation.
  ASU32_04200 [crr] is linked to D-Glucose 6-phosphate (relation type not given).
  ASU32_04190 [nagE] is linked to N-Acetyl-D-glucosamine 6-phosphate (relation type not given).
  ASU32_04200 [crr] is linked to Maltose 6'-phosphate/D-Glucose 6-phosphate (relation type not given).
  ASU32_04225 [scrA] is linked to Sucrose 6-phosphate (relation type not given).
  ASU32_04200 [crr] is linked to Arbutin 6-phosphate/Salicin 6-phosphate/6-Phospho-beta-D-glucosyl-(1,4)-D-glucose (relation type not given).
  ASU32_04200 [crr] is linked to N-Acetylmuramic acid 6-phosphate (relation type not given).
  ASU32_04200 [crr] is linked to alpha,alpha'-Trehalose 6-phosphate (relation type not given).
  ASU32_01630 [ptsH] activates ASU32_01625 [fruA] by phosphorylation.
  D-Glucose is linked to ASU32_04200 [crr] (relation type not given).
  ASU32_01620 [fruK] is linked to beta-D-Fructose 1,6-bisphosphate (relation type not given).
  N-Acetyl-D-glucosamine is linked to ASU32_04190 [nagE] (relation type not given).
  Maltose/D-Glucose is linked to ASU32_04200 [crr] (relation type not given).
  Sucrose is linked to ASU32_04225 [scrA] (relation type not given).
  Arbutin/Salicin/Cellobiose is linked to ASU32_04200 [crr] (relation type not given).
  alpha,alpha-Trehalose is linked to ASU32_04200 [crr] (relation type not given).
  N-Acetylmuramate is linked to ASU32_04200 [crr] (relation type not given).

[Genes]
  ASU32_01610: phosphoenolpyruvate--protein phosphotransferase [K08483; EC 2.7.3.9]
  ASU32_01630: HPr family phosphocarrier protein [K02784]
  ASU32_04200: PTS glucose transporter subunit IIA [K02777; EC 2.7.1.-]
  ASU32_04190: PTS N-acetylglucosamine transporter subunit IIBC [K02804; EC 2.7.1.193]
  ASU32_04225: PTS tagatose transporter subunit IIABC [K02810; EC 2.7.1.211]
  ASU32_01625: PTS lactose transporter subunit IIC [K02770; EC 2.7.1.202]
  ASU32_01620: 1-phosphofructokinase [K00882; EC 2.7.1.56]
